Protein biosynthesis > organelle machinery > plastidial ribosome biogenesis
Oryza sativa Japonica Group, MapMan bin assignment (MapMan store resource 541)

Identifier: 17.6.2
Parent bin: Protein biosynthesis > organelle machinery
Child terms with annotated genes: Protein biosynthesis > organelle machinery > plastidial ribosome biogenesis > rRNA maturation (11); Protein biosynthesis > organelle machinery > plastidial ribosome biogenesis > large ribosomal subunit proteome (56); Protein biosynthesis > organelle machinery > plastidial ribosome biogenesis > small ribosomal subunit proteome (58); Protein biosynthesis > organelle machinery > plastidial ribosome biogenesis > plastidial ribosome-associated proteins (6)

Protein biosynthesis > organelle machinery > plastidial ribosome biogenesis > rRNA maturation (11):
- AL1 (Albino Leaf1)
- LOC_Os03g63910
- LOC9267223 (uncharacterized exonuclease domain-containing protein At3g15140)
- LOC4325344 (DEAD-box ATP-dependent RNA helicase 39-like)
- LOC4327498 (ribonuclease II, chloroplastic/mitochondrial)
- LOC4328239 (uncharacterized LOC4328239)
- LOC4338401 (uncharacterized LOC4338401)
- LOC4327201 (endoribonuclease YBEY, chloroplastic)
- LOC4328787 (endoribonuclease YBEY, chloroplastic)
- LOC4350155 (uncharacterized LOC4350155)
- LOC4340049 (probable ribosome-binding factor A, chloroplastic)

Protein biosynthesis > organelle machinery > plastidial ribosome biogenesis > large ribosomal subunit proteome (56):
- LOC4328236 (large ribosomal subunit protein uL3c)
- LOC4325555 (large ribosomal subunit protein uL13c)
- LOC_Os04g16782
- LOC_Os10g21358
- p62727|rk36_orysj
- LOC_Os12g10610
- LOC4324275 (large ribosomal subunit protein cL37)
- LOC4337526 (large ribosomal subunit protein bL28c)
- LOC4328932 (large ribosomal subunit protein bL21c)
- LOC_Os08g15268
- LOC4331442 (uncharacterized LOC4331442)
- LOC_Os10g21342
- LOC_Os08g15276
- LOC_Os08g15312
- LOC4327541 (large ribosomal subunit protein bL34c)
- LOC_Os10g21308
- LOC_Os08g15306
- p0c440|rk14_orysj
- LOC_Os04g16828
- LOC4339648 (large ribosomal subunit protein bL12c-like)
- LOC_Os09g24414
- LOC4332466 (large ribosomal subunit protein uL10c)
- LOC4331459 (50S ribosomal protein L5, chloroplastic-like)
- LOC_Os08g15258
- p0c497|rk2_orysj
- p0c446|rk22_orysj
- LOC4330763 (large ribosomal subunit protein uL29c)
- LOC_Os06g39718
- LOC4334555 (large ribosomal subunit protein bL17c)
- LOC4332868 (large ribosomal subunit protein uL6c)
- p12139|rk20_orysj
- LOC_Os09g24402
- p0c443|rk16_orysj
- LOC4334131 (large ribosomal subunit protein uL6c)
- LOC_Os01g57956
- LOC4350706 (large ribosomal subunit protein cL38)
- LOC9271252 (50S ribosomal protein L12, chloroplastic-like)
- LOC_Os10g21314
- LOC9272428 (large ribosomal subunit protein bL19cy)
- LOC4341869 (50S ribosomal protein L24, chloroplastic)
- p0c454|rk32_orysj
- p0c451|rk23_orysj
- LOC_Os07g25014
- LOC4327257 (50S ribosomal protein L27, chloroplastic-like)
- LOC4337653 (large ribosomal subunit protein uL10c)
- LOC4332348 (large ribosomal subunit protein uL4c)
- LOC_Os05g22722
- LOC4334651 (50S ribosomal protein L18, chloroplastic-like)
- LOC4331189 (large ribosomal subunit protein bL9c)
- LOC_Os04g16812
- p0c457|rk33_orysj
- LOC4332089 (large ribosomal subunit protein uL15c)
- LOC4338667 (large ribosomal subunit protein uL1c)
- LOC4341664 (large ribosomal subunit protein bL35c)
- LOC4326593 (uncharacterized LOC4326593)
- LOC_Os04g16822

Protein biosynthesis > organelle machinery > plastidial ribosome biogenesis > small ribosomal subunit proteome (58):
- LOC_Os10g21312
- LOC_Os10g38214
- LOC4334247 (small ribosomal subunit protein uS9c)
- LOC_Os04g16712
- p0c488|rr4_orysj
- LOC_Os12g34550
- LOC_Os04g16856
- LOC_Os10g38278
- ASL1 (Albino Seedling Lethal1)
- LOC_Os08g15308
- LOC_Os10g21372
- LOC4331942 (small ribosomal subunit protein uS10c)
- LOC_Os08g15246
- LOC_Os04g16886
- LOC_Os04g16728
- LOC_Os02g24612
- LOC4334749 (small ribosomal subunit protein bS6c)
- LOC4332652 (small ribosomal subunit protein bS1c)
- LOC_Os04g59494
- LOC_Os06g39716
- LOC4344547 (small ribosomal subunit protein bS21c)
- LOC_Os10g21332
- LOC_Os04g16838
- LOC_Os02g24576
- LOC4336056 (small ribosomal subunit protein cS23)
- p0c467|rr14_orysj
- LOC_Os04g16738
- p0c485|rr3_orysj
- p0c470|rr15_orysj
- LOC_Os08g15278
- LOC4328558 (small ribosomal subunit protein bS21c)
- LOC_Os09g24416
- LOC4346605 (30S ribosomal protein 2, chloroplastic)
- LOC107276497 (uncharacterized LOC107276497)
- LOC_Os10g21244
- LOC_Os04g16824
- LOC_Os04g16745
- p12149|rr12_orysj
- p0c491|rr7_orysj
- LOC_Os04g16798
- p12151|rr16_orysj
- LOC_Os04g16832
- LOC_Os05g22712
- LOC_Os10g21234
- p0c482|rr2_orysj
- LOC_Os08g15272
- LOC_Os04g16764
- p12153|rr19_orysj
- LOC_Os07g25002
- LOC_Os05g22718
- p0c464|rr11_orysj
- LOC_Os10g21346
- LOC_Os10g38238
- LOC_Os12g10580
- p0c477|rr18_orysj
- p0c494|rr8_orysj
- LOC4333848 (small ribosomal subunit protein uS13c)
- LOC4333233 (uncharacterized LOC4333233)

Protein biosynthesis > organelle machinery > plastidial ribosome biogenesis > plastidial ribosome-associated proteins (6):
- LOC4329974 (uncharacterized LOC4329974)
- LOC4334840 (ribosome-binding factor PSRP1, chloroplastic)
- LOC4335637 (small ribosomal subunit biogenesis GTPase RsgA 1, mitochondrial)
- LOC4338460 (uncharacterized LOC4338460)
- LOC4338694 (protein PALE CRESS, chloroplastic)
- LOC4338877 (DAR GTPase 3, chloroplastic)
